2-deoxy-D-ribose 1-phosphate degradation in Melghiribacillus thermohalophilus

Class: Carbohydrate degradation. Proteins placed by automatic annotation (unreviewed entries).

Sub-pathway: D-glyceraldehyde 3-phosphate and acetaldehyde from 2-deoxy-alpha-D-ribose 1-phosphate
Step 2 of 2: deoxyribose-phosphate aldolase (EC 4.1.2.4). Genes: deoC (EDD68_101393, A0A4R3NBM8)
  2-deoxy-D-ribose 5-phosphate = D-glyceraldehyde 3-phosphate + acetaldehyde [RHEA:12821]
